Organism: Arabidopsis thaliana
Source: MapMan bin assignment (Mercator4 X4, Ensembl Plants 39)

Tic20-I/IV component (3):
AT1G04945, Tic20-I, Tic20-IV

Tic214 component (1):
ycf1

Tic100 component (1):
- emb1211 (MORN (Membrane Occupation and Recognition Nexus) repeat-containing protein)

MapMan bin: Protein translocation > chloroplast > inner envelope TIC translocation system > TIC-20 complex
Identifier: 23.1.3.1
Parent bin: Protein translocation > chloroplast > inner envelope TIC translocation system
Child terms with annotated genes: Protein translocation > chloroplast > inner envelope TIC translocation system > TIC-20 complex > Tic20-I/IV component (3); Protein translocation > chloroplast > inner envelope TIC translocation system > TIC-20 complex > Tic214 component (1); Protein translocation > chloroplast > inner envelope TIC translocation system > TIC-20 complex > Tic100 component (1)
